A KEGG organism pathway
Organism: Serratia ureilytica (Prokaryotes > Bacteria > Enterobacteria > Serratia)
The steps and any description are KEGG's general ones. This genome's genes are matched to them by orthology.

Genes:
J0X03_07470: DNA polymerase II [K02345; EC 2.7.7.7]
J0X03_14190: DNA polymerase III subunit theta [K02345; EC 2.7.7.7]
dnaQ (J0X03_19555): DNA polymerase III subunit epsilon [K02342; EC 2.7.7.7]
dnaE (J0X03_04525): DNA polymerase III subunit alpha [K02337; EC 2.7.7.7]
dnaX (J0X03_18460): DNA polymerase III subunit gamma/tau [K02343; EC 2.7.7.7]
holB (J0X03_14380): DNA polymerase III subunit delta' [K02341; EC 2.7.7.7]
holA (J0X03_18005): DNA polymerase III subunit delta [K02340; EC 2.7.7.7]
J0X03_20920: DNA polymerase III subunit psi [K02344; EC 2.7.7.7]
J0X03_21500: DNA polymerase III subunit chi [K02339; EC 2.7.7.7]
dnaN (J0X03_23805): DNA polymerase III subunit beta [K02338; EC 2.7.7.7]
dnaB (J0X03_02030): replicative DNA helicase [K02314; EC 5.6.2.3]
dnaG (J0X03_02805): DNA primase [K02316; EC 2.7.7.101]
ssb1 (J0X03_02085): single-stranded DNA-binding protein SSB1 [K03111]
rnhA (J0X03_19560): ribonuclease HI [K03469; EC 3.1.26.4]
rnhB (J0X03_04520): ribonuclease HII [K03470; EC 3.1.26.4]
polA (J0X03_24115): DNA polymerase I [K02335; EC 2.7.7.7]
ligA (J0X03_06230): NAD-dependent DNA ligase LigA [K01972; EC 6.5.1.2]

This pathway is DNA replication - Serratia ureilytica.
KEGG pathway suri03030
Class: Genetic Information Processing > Replication and repair

A complex network of interacting proteins and enzymes is required for DNA replication. Generally, DNA replication follows a multistep enzymatic pathway. At the DNA replication fork, a DNA helicase (DnaB or MCM complex) precedes the DNA synthetic machinery and unwinds the duplex parental DNA in cooperation with the SSB or RPA. On the leading strand, replication occurs continuously in a 5 to 3 direction, whereas on the lagging strand, DNA replication occurs discontinuously by synthesis and joining of short Okazaki fragments. In prokaryotes, the leading strand replication apparatus consists of a DNA polymerase (pol III core), a sliding clamp (beta), and a clamp loader (gamma delta complex). The DNA primase (DnaG) is needed to form RNA primers. Normally, during replication of the lagging-strand DNA template, an RNA primer is removed either by an RNase H or by the 5 to 3 exonuclease activity of DNA pol I, and the DNA ligase joins the Okazaki fragments. In eukaryotes, three DNA polymerases (alpha, delta, and epsilon) have been identified. DNA primase forms a permanent complex with DNA polymerase alpha. PCNA and RFC function as a clamp and a clamp loader. FEN 1 and RNase H1 remove the RNA from the Okazaki fragments and DNA ligase I joins the DNA.
